Organism: Cohnella xylanilytica. Proteins placed by automatic annotation (unreviewed entries).

Sub-pathway: cob(II)yrinate a,c-diamide from sirohydrochlorin (anaerobic route)
Step 6 of 10: cobalt-precorrin-5B (C(1))-methyltransferase (EC 2.1.1.195). Genes: cbiD (H7B90_13420, A0A841TW43)
  Co-precorrin-5B + S-adenosyl-L-methionine = Co-precorrin-6A + S-adenosyl-L-homocysteine [RHEA:26285]
Step 10 of 10: cobyrinate a,c-diamide synthase (glutamine-hydrolyzing) (EC 6.3.5.11). Genes: cbiA (H7B90_13395, A0A841U2T7)
  cob(II)yrinate + 2 L-glutamine + 2 ATP + 2 H2O = cob(II)yrinate a,c diamide + 2 L-glutamate + 2 ADP + 2 phosphate + 2 H(+) [RHEA:26289]

Sub-pathway: adenosylcobalamin from cob(II)yrinate a,c-diamide
Step 2 of 7: corrinoid adenosyltransferase (EC 2.5.1.17). Genes: H7B90_09775 (A0A841TVL9)
  2 cob(II)alamin + reduced [electron-transfer flavoprotein] + 2 ATP = 2 adenosylcob(III)alamin + 2 triphosphate + oxidized [electron-transfer flavoprotein] + 3 H(+) [RHEA:28671]
  2 cob(II)yrinate a,c diamide + reduced [electron-transfer flavoprotein] + 2 ATP = 2 adenosylcob(III)yrinate a,c-diamide + 2 triphosphate + oxidized [electron-transfer flavoprotein] + 3 H(+) [RHEA:11528]
Step 5 of 7: adenosylcobinamide-phosphate guanylyltransferase (EC 2.7.7.62); adenosylcobinamide kinase (EC 2.7.1.156). Genes: cobU (H7B90_24215, A0A841U8S4)
  adenosylcob(III)inamide phosphate + GTP + H(+) = adenosylcob(III)inamide-GDP + diphosphate [RHEA:22712]
  adenosylcob(III)inamide + ATP = adenosylcob(III)inamide phosphate + ADP + H(+) [RHEA:15769]
  adenosylcob(III)inamide + GTP = adenosylcob(III)inamide phosphate + GDP + H(+) [RHEA:15765]
Step 7 of 7: adenosylcobinamide-GDP ribazoletransferase (EC 2.7.8.26). Genes: cobS (H7B90_24205, A0A841U4L8)
  alpha-ribazole + adenosylcob(III)inamide-GDP = adenosylcob(III)alamin + GMP + H(+) [RHEA:16049]
  alpha-ribazole 5'-phosphate + adenosylcob(III)inamide-GDP = adenosylcob(III)alamin 5'-phosphate + GMP + H(+) [RHEA:23560]

Not placed at a step:
Member: threonine-phosphate decarboxylase (EC 4.1.1.81). Genes: H7B90_24200 (A0A841U927)
  O-phospho-L-threonine + H(+) = (R)-1-aminopropan-2-yl phosphate + CO2 [RHEA:11492]
Other members. Genes: cobK (H7B90_13430, A0A841TV56), H7B90_13425 (A0A841TVV6), cobJ (H7B90_13440, A0A841TXT4), cobM (H7B90_13405, A0A841TZ66), H7B90_09780 (A0A841U0P5), cobI (H7B90_13410, A0A841U228), cbiE (H7B90_13415, A0A841U346), cbiN (H7B90_26380, A0A841U545), cbiM (H7B90_26375, A0A841U7C2), cobD (H7B90_24210, A0A841U8B4), cobQ (H7B90_24195, A0A841U980)

Pathway: adenosylcobalamin biosynthesis (cofactor biosynthesis) in Cohnella xylanilytica.
